Organism: Streptomyces eurocidicus. Proteins placed by automatic annotation (unreviewed entries).

Sub-pathway: 7,8-dihydroneopterin triphosphate from GTP
Step 1 of 1: GTP cyclohydrolase I (EC 3.5.4.16). Genes: folE (AF335_10865, A0A2N8NXA8)
  GTP + H2O = 7,8-dihydroneopterin 3'-triphosphate + formate + H(+) [RHEA:17473]

Pathway: 7,8-dihydroneopterin triphosphate biosynthesis (cofactor biosynthesis) in Streptomyces eurocidicus.
